Organism: Flavihumibacter petaseus NBRC 106054. Proteins placed by automatic annotation (unreviewed entries).

Member: D-alanine--D-alanine ligase (EC 6.3.2.4). Genes: ddl (FPE01S_08_00290, A0A0E9N7A3)
  2 D-alanine + ATP = D-alanyl-D-alanine + ADP + phosphate + H(+) [RHEA:11224]
Member: UDP-N-acetylmuramate dehydrogenase (EC 1.3.1.98). Genes: murB (FPE01S_02_08490, A0A0E9N1U0)
  UDP-N-acetyl-alpha-D-muramate + NADP(+) = UDP-N-acetyl-3-O-(1-carboxyvinyl)-alpha-D-glucosamine + NADPH + H(+) [RHEA:12248]
Member: glutamate racemase (EC 5.1.1.3). Genes: murI (FPE01S_01_18680, A0A0E9N0F6)
  L-glutamate = D-glutamate [RHEA:12813]
Member: UDP-N-acetylmuramoyl-L-alanine--D-glutamate ligase (EC 6.3.2.9). Genes: murD (FPE01S_04_02010, A0A0E9N583)
  UDP-N-acetyl-alpha-D-muramoyl-L-alanine + D-glutamate + ATP = UDP-N-acetyl-alpha-D-muramoyl-L-alanyl-D-glutamate + ADP + phosphate + H(+) [RHEA:16429]
Member: UDP-N-acetylglucosamine 1-carboxyvinyltransferase (EC 2.5.1.7). Genes: murA (FPE01S_01_18530, A0A0E9N0E1)
  phosphoenolpyruvate + UDP-N-acetyl-alpha-D-glucosamine = UDP-N-acetyl-3-O-(1-carboxyvinyl)-alpha-D-glucosamine + phosphate [RHEA:18681]
Member: UDP-N-acetylmuramate--L-alanine ligase (EC 6.3.2.8). Genes: murC (FPE01S_04_01980, A0A0E9N6I6)
  UDP-N-acetyl-alpha-D-muramate + L-alanine + ATP = UDP-N-acetyl-alpha-D-muramoyl-L-alanine + ADP + phosphate + H(+) [RHEA:23372]
Member: UDP-N-acetylmuramoyl-L-alanyl-D-glutamate--2,6-diaminopimelate ligase (EC 6.3.2.13). Genes: murE (FPE01S_04_02030, A0A0E9N6J1)
  UDP-N-acetyl-alpha-D-muramoyl-L-alanyl-D-glutamate + meso-2,6-diaminopimelate + ATP = UDP-N-acetyl-alpha-D-muramoyl-L-alanyl-gamma-D-glutamyl-meso-2,6-diaminopimelate + ADP + phosphate + H(+) [RHEA:23676]
Member: peptidoglycan glycosyltransferase (EC 2.4.99.28). Genes: mtgA (FPE01S_01_12620, A0A0E9MXB1)
  [GlcNAc-(1->4)-Mur2Ac(oyl-L-Ala-gamma-D-Glu-L-Lys-D-Ala-D-Ala)](n)-di-trans,octa-cis-undecaprenyl diphosphate + beta-D-GlcNAc-(1->4)-Mur2Ac(oyl-L-Ala-gamma-D-Glu-L-Lys-D-Ala-D-Ala)-di-trans,octa-cis-undecaprenyl diphosphate = [GlcNAc-(1->4)-Mur2Ac(oyl-L-Ala-gamma-D-Glu-L-Lys-D-Ala-D-Ala)](n+1)-di-trans,octa-cis-undecaprenyl diphosphate + di-trans,octa-cis-undecaprenyl diphosphate + H(+) [RHEA:23708]
Member: UDP-N-acetylmuramoyl-tripeptide--D-alanyl-D-alanine ligase (EC 6.3.2.10). Genes: murF (FPE01S_01_06490, A0A0E9MWY8)
  D-alanyl-D-alanine + UDP-N-acetyl-alpha-D-muramoyl-L-alanyl-gamma-D-glutamyl-meso-2,6-diaminopimelate + ATP = UDP-N-acetyl-alpha-D-muramoyl-L-alanyl-gamma-D-glutamyl-meso-2,6-diaminopimeloyl-D-alanyl-D-alanine + ADP + phosphate + H(+) [RHEA:28374]
Member: phospho-N-acetylmuramoyl-pentapeptide-transferase (EC 2.7.8.13). Genes: mraY (FPE01S_04_02020, A0A0E9N565)
  UDP-N-acetyl-alpha-D-muramoyl-L-alanyl-gamma-D-glutamyl-meso-2,6-diaminopimeloyl-D-alanyl-D-alanine + di-trans,octa-cis-undecaprenyl phosphate = di-trans,octa-cis-undecaprenyl diphospho-N-acetyl-alpha-D-muramoyl-L-alanyl-D-glutamyl-meso-2,6-diaminopimeloyl-D-alanyl-D-alanine + UMP [RHEA:28386]
Member: undecaprenyldiphospho-muramoylpentapeptide beta-N-acetylglucosaminyltransferase (EC 2.4.1.227). Genes: murG (FPE01S_04_01990, A0A0E9N5J7)
  di-trans,octa-cis-undecaprenyl diphospho-N-acetyl-alpha-D-muramoyl-L-alanyl-D-glutamyl-meso-2,6-diaminopimeloyl-D-alanyl-D-alanine + UDP-N-acetyl-alpha-D-glucosamine = di-trans,octa-cis-undecaprenyl diphospho-[N-acetyl-alpha-D-glucosaminyl-(1->4)]-N-acetyl-alpha-D-muramoyl-L-alanyl-D-glutamyl-meso-2,6-diaminopimeloyl-D-alanyl-D-alanine + UDP + H(+) [RHEA:31227]
Other members. Genes: FPE01S_02_03010 (A0A0E9MZL8), FPE01S_02_03830 (A0A0E9N0H2), FPE01S_03_04970 (A0A0E9N540), FPE01S_04_02130 (A0A0E9N6K2), FPE01S_04_05440 (A0A0E9N7G9)

Pathway: peptidoglycan biosynthesis (cell wall biogenesis) in Flavihumibacter petaseus NBRC 106054.
